Arginine and proline metabolism in Mycobacterium chelonae CCUG 47445
Subsystem of EMBL GEMs Mycobacterium chelonae CCUG 47445, a genome-scale metabolic model of Mycobacterium chelonae CCUG 47445. It holds 24 reactions and 28 genes.
The model file names no subsystems; reactions are grouped by the subsystem or pathway that their identifiers have in BiGG, VMH, KEGG or MetaCyc, so a group may be only a fragment of its pathway.

- N2-Acetyl-L-ornithine + H2O -> Acetate + Ornithine in the cytosol. Acetylornithine deacetylase (EC 3.5.1.16), encoded by BB28_RS10255 [WP_046253433_1] or BB28_RS11320 [WP_046253595_1].
- Carbamoyl phosphate + Ornithine <-> L-Citrulline + H+ + Phosphate in the cytosol. Ornithine carbamoyltransferase (EC 2.1.3.3), encoded by argF [WP_046253613_1].
- L-Aspartate + ATP + L-Citrulline -> AMP + N(omega)-(L-Arginino)succinate + H+ + Diphosphate in the cytosol. Argininosuccinate synthase (EC 6.3.4.5), encoded by BB28_RS11475 [WP_030098040_1].
- N(omega)-(L-Arginino)succinate <-> L-Arginine + Fumarate in the cytosol. Argininosuccinate lyase (EC 4.3.2.1), encoded by argH [WP_046253614_1].
- 2-Oxoglutarate + Ornithine -> L-Glutamate + L-Glutamate 5-semialdehyde in the cytosol. Ornithine transaminase (EC 2.6.1.13), encoded by rocD [WP_046255986_1].
- L-Glutamate 5-semialdehyde -> 1-Pyrroline-5-carboxylate + H+ + H2O in the cytosol. L-glutamate 5-semialdehyde dehydratase (spontaneous), spontaneous (no gene).
- 1-Pyrroline-5-carboxylate + 2 H2O + NAD+ -> L-Glutamate + H+ + NADH in the cytosol. 1-pyrroline-5-carboxylate dehydrogenase (EC 1.5.1.12), encoded by pruA [WP_046252894_1].
- Acetyl-CoA + L-Glutamate -> N-Acetyl-L-glutamate + CoA + H+ in the cytosol. N-acetylglutamate synthase (EC 2.3.1.1), encoded by argJ [WP_046253610_1] or BB28_RS15220 [WP_046254103_1].
- N-Acetyl-L-glutamate + ATP -> N-Acetyl-L-glutamyl 5-phosphate + ADP in the cytosol. Acetylglutamate kinase (EC 2.7.2.8), encoded by argB [WP_046253611_1].
- N-Acetyl-L-glutamate 5-semialdehyde + NADP+ + Phosphate <-> N-Acetyl-L-glutamyl 5-phosphate + H+ + NADPH in the cytosol. N-acetyl-g-glutamyl-phosphate reductase (EC 1.2.1.38), encoded by argC [WP_046253609_1].
- N2-Acetyl-L-ornithine + 2-Oxoglutarate <-> N-Acetyl-L-glutamate 5-semialdehyde + L-Glutamate in the cytosol. Acetylornithine transaminase (EC 2.6.1.11), encoded by BB28_RS11460 [WP_046253612_1] or BB28_RS20010 [WP_046254769_1].
- N-Acetyl-L-glutamate 5-semialdehyde + H2O -> Acetate + L-Glutamate 5-semialdehyde in the cytosol. N-acetylornithine deacetylase, encoded by BB28_RS10255 [WP_046253433_1] or BB28_RS11320 [WP_046253595_1].
- ATP + L-Glutamate -> ADP + L-Glutamate 5-phosphate in the cytosol. Glutamate 5-kinase (EC 2.7.2.11), encoded by proB [WP_046253185_1].
- L-Glutamate 5-phosphate + H+ + NADPH -> L-Glutamate 5-semialdehyde + NADP+ + Phosphate in the cytosol. Glutamate-5-semialdehyde dehydrogenase (EC 1.2.1.41), encoded by BB28_RS08590 [WP_046253190_1].
- L-Glutamate 5-phosphate + H+ + NADH -> L-Glutamate 5-semialdehyde + NAD+ + Phosphate in the cytosol. Glutamate 5 semialdehyde dehydrogenase (EC 1.2.1.41), encoded by BB28_RS08590 [WP_046253190_1].
- 1-Pyrroline-5-carboxylate + 2 H+ + NADPH -> NADP+ + L-Proline in the cytosol. Pyrroline-5-carboxylate reductase (EC 1.5.1.2), encoded by WP_046254787.1.
- FAD + L-Proline -> 1-Pyrroline-5-carboxylate + FADH2 + H+ in the cytosol. Proline dehydrogenase (EC 1.5.99.8), encoded by BB28_RS06405 [WP_046252895_1].
- 1-Pyrroline-5-carboxylate + 2 H+ + NADH -> NAD+ + L-Proline in the cytosol. Pyrroline-5-carboxylate reductase(nadh) (EC 1.5.99.8), encoded by WP_046254787.1.
- 2 ATP + L-Glutamine + H2O + Bicarbonate -> 2 ADP + Carbamoyl phosphate + L-Glutamate + 2 H+ + Phosphate in the cytosol. Carbamoyl-phosphate synthase (glutamine-hydrolysing) (EC 6.3.5.5), encoded by WP_046255823.1.
- 2-Oxoglutarate + Putrescine -> 4-Aminobutanal + L-Glutamate in the cytosol. Putrescine Transaminase (EC 2.6.1.82), encoded by WP_046255076.1.
- 4-Aminobutanal + H2O + NAD+ -> 4-Aminobutanoate + 2 H+ + NADH in the cytosol. Aminobutyraldehyde dehydrogenase (EC 1.2.1.3), encoded by BB28_RS21210 [WP_046254937_1] or BB28_RS22475 [WP_046255122_1] or BB28_RS22730 [WP_046255162_1].
- 4-Aminobutanoate + 2-Oxoglutarate -> L-Glutamate + Succinic semialdehyde in the cytosol. 4-aminobutyrate transaminase (EC 2.6.1.19), encoded by gabT [WP_046254940_1] or WP_046255076.1 or WP_075874179.1 or WP_081252229.1.
- H2O + NAD+ + Succinic semialdehyde -> 2 H+ + NADH + Succinate in the cytosol. Succinate-semialdehyde dehydrogenase (NAD) (EC 1.2.1.24), encoded by BB28_RS21235 [WP_046254941_1].
- H2O + NADP+ + Succinic semialdehyde -> 2 H+ + NADPH + Succinate in the cytosol. Succinate-semialdehyde dehydrogenase (NADP) (EC 1.2.1.79), encoded by BB28_RS21235 [WP_046254941_1] or BB28_RS22475 [WP_046255122_1] or BB28_RS23270 [WP_046255250_1] or WP_081252314.1.